# RNA biosynthesis > transcriptional regulation > Homeobox  transcription factor superfamily > transcription factor (HD-ZIP IV)

Organism: Cenchrus purpureus
Source: MapMan bin assignment (PLAZA 5.0)

Genes assigned to this bin (36):
- GWHGAORA008916
- GWHGAORA012848
- GWHGAORA013244
- GWHGAORA013278
- GWHGAORA016878
- GWHGAORA016918
- GWHGAORA021284
- GWHGAORA021805
- GWHGAORA023356
- GWHGAORA023381
- GWHGAORA023382
- GWHGAORA023383
- GWHGAORA023385
- GWHGAORA023387
- GWHGAORA025437
- GWHGAORA028449
- GWHGAORA031341
- GWHGAORA031522
- GWHGAORA033316
- GWHGAORA035720
- GWHGAORA035726
- GWHGAORA036022
- GWHGAORA041646
- GWHGAORA044885
- GWHGAORA045097
- GWHGAORA047265
- GWHGAORA047368
- GWHGAORA048329
- GWHGAORA052680
- GWHGAORA052837
- GWHGAORA053183
- GWHGAORA060957
- GWHGAORA062697
- GWHGAORA062717
- GWHGAORA063214
- GWHGAORA063229

Identifier: 15.5.3.3
Parent bin: RNA biosynthesis > transcriptional regulation > Homeobox  transcription factor superfamily
